Pathway: Cationic antimicrobial peptide (CAMP) resistance - Gemmatirosa kalamazoonensis
KEGG pathway gba01503
Organism: Gemmatirosa kalamazoonensis (Prokaryotes > Bacteria > Gemmatimonadota > Gemmatirosa)
The steps and any description are KEGG's general ones. This genome's genes are matched to them by orthology.
Class: Human Diseases > Drug resistance: antimicrobial

Interactions and regulation (reference wiring, genes placed by orthology):
* J421_0454 [acrA] group (J421_0454 [acrA], J421_0676 [acrA], J421_1927 [acrA], J421_2016 [acrA], J421_4269 [acrA], J421_5473 [acrA], J421_5772 [acrA]) binds J421_0337 [acrB] group (J421_0337 [acrB], J421_0455 [acrB], J421_0677 [acrB], J421_1928 [acrB], J421_1964 [acrB], J421_2017 [acrB], J421_4270 [acrB], J421_5472 [acrB], J421_5771 [acrB]).
* The complex of J421_0454 [acrA] group + J421_0337 [acrB] group binds J421_0453 [tolC] group (J421_0453 [tolC], J421_1320 [tolC], J421_1983 [tolC], J421_2015 [tolC], J421_2437 [tolC], J421_2904 [tolC], J421_4271 [tolC], J421_5488 [tolC], J421_6127 [tolC]).
* J421_3222 [lpxA] activates KDO2-lipid A.

Genes:
* J421_2844: cell wall hydrolase/autolysin [K01448; EC 3.5.1.28]
* J421_3583: cell wall hydrolase/autolysin [K01448; EC 3.5.1.28]
* J421_0302: PDZ/DHR/GLGF domain protein [K04771; EC 3.4.21.107]
* J421_2116: PDZ/DHR/GLGF domain protein [K04771; EC 3.4.21.107]
* J421_2425: PDZ/DHR/GLGF domain protein [K04771; EC 3.4.21.107]
* J421_3371: putative S1B family peptidase [K04771; EC 3.4.21.107]
* J421_3849: PDZ/DHR/GLGF domain protein [K04771; EC 3.4.21.107]
* J421_0454: efflux transporter, RND family, MFP subunit [K03585]
* J421_0676: efflux transporter, RND family, MFP subunit [K03585]
* J421_1927: efflux transporter, RND family, MFP subunit [K03585]
* J421_2016: efflux transporter, RND family, MFP subunit [K03585]
* J421_4269: efflux transporter, RND family, MFP subunit [K03585]
* J421_5473: efflux transporter, RND family, MFP subunit [K03585]
* J421_5772: efflux transporter, RND family, MFP subunit [K03585]
* J421_0337: acriflavin resistance protein [K18138]
* J421_0455: acriflavin resistance protein [K18138]
* J421_0677: acriflavin resistance protein [K18138]
* J421_1928: transporter, hydrophobe/amphiphile efflux-1 (HAE1) family [K18138]
* J421_1964: acriflavin resistance protein [K18138]
* J421_2017: acriflavin resistance protein [K18138]
* J421_4270: acriflavin resistance protein [K18138]
* J421_5472: acriflavin resistance protein [K18138]
* J421_5771: acriflavin resistance protein [K18138]
* J421_0453: outer membrane efflux protein [K12340]
* J421_1320: outer membrane efflux protein [K12340]
* J421_1983: outer membrane efflux protein [K12340]
* J421_2015: outer membrane efflux protein [K12340]
* J421_2437: outer membrane efflux protein [K12340]
* J421_2904: outer membrane efflux protein [K12340]
* J421_4271: outer membrane efflux protein [K12340]
* J421_5488: outer membrane efflux protein [K12340]
* J421_6127: outer membrane efflux protein [K12340]
* J421_3222: acyl-[acyl-carrier-protein]--UDP-N-acetylglucosamine O-acyltransferase [K00677; EC 2.3.1.129]
* J421_0108: Lysylphosphatidylglycerol synthetase, domain of unknown function DUF2156 [K14205; EC 2.3.2.3]
* J421_4033: Lysylphosphatidylglycerol synthetase/glycosyltransferase AglD [K14205; EC 2.3.2.3]
